Spermidine biosynthesis in Papillibacter cinnamivorans DSM 12816

Class: Amine and polyamine biosynthesis. Proteins placed by automatic annotation (unreviewed entries).

Sub-pathway: spermidine from putrescine
Step 1 of 1: spermidine synthase (EC 2.5.1.16). Genes: speE (SAMN02745168_2611, A0A1W2CA36)
  S-adenosyl 3-(methylsulfanyl)propylamine + putrescine = S-methyl-5'-thioadenosine + spermidine + H(+) [RHEA:12721]
